One subsystem of AGORA2 Paeniclostridium sordellii R30684, a genome-scale metabolic model of Paeniclostridium sordellii R30684, version 2.01: 9 reactions and 6 genes.
Reactions are grouped by the subsystem they have in other AGORA2 strains.

reaction | equation | compartment | EC | gene rule | PMID
Methylmalonyl-CoA mutase | Succinyl-CoA <-> (R)-methylmalonyl-CoA(5-) | cytoplasm | 5.4.99.2 | Paeniclostridium_sordellii_R30684__.RAST.CDS.1191 | -
methylmalonyl-CoA epimerase | (R)-methylmalonyl-CoA(5-) <-> (S)-methylmalonyl-CoA(5-) | cytoplasm | 5.1.99.1 | Paeniclostridium_sordellii_R30684__.RAST.CDS.1188 | -
2-Oxobutanoate formate lyase | 2-Oxobutanoate + CoA -> Formate + Propanoyl-CoA | cytoplasm | 2.3.1.54 | Paeniclostridium_sordellii_R30684__.RAST.CDS.3019 or Paeniclostridium_sordellii_R30684__.RAST.CDS.1275 or Paeniclostridium_sordellii_R30684__.RAST.CDS.95 | -
2-Methylcitrate Synthase | H2O + Oxaloacetate + Propanoyl-CoA -> 2-methylcitrate(3-) + CoA + H+ | cytoplasm | 2.3.3.5 | - | -
2-methylcitrate dehydratase | 2-methylcitrate(3-) -> (Z)-but-2-ene-1,2,3-tricarboxylate + H2O | cytoplasm | 4.2.1.79 | - | -
2-Methylisocitrate Dehydratase | (Z)-but-2-ene-1,2,3-tricarboxylate + H2O <-> (2S,3R)-3-hydroxybutane-1,2,3-tricarboxylate | cytoplasm | 4.2.1.99 | - | -
methylisocitrate lyase | (2S,3R)-3-hydroxybutane-1,2,3-tricarboxylate <-> Pyruvate + Succinate | cytoplasm | 4.1.3.30 | - | -
Phosphate acetyltransferase | phosphate + Propanoyl-CoA -> CoA + Propanoyl phosphate | cytoplasm | 2.3.1.8 | - | -
Propionate kinase | ADP + Propanoyl phosphate <-> ATP + Propionate | cytoplasm | 2.7.2.1 | Paeniclostridium_sordellii_R30684__.RAST.CDS.2392 | -

Subsystem: Propanoate metabolism